Cell wall organisation > lignin > monolignol biosynthesis
Calamus simplicifolius, MapMan bin assignment (PLAZA 5.0)

Identifier: 21.6.1
Parent bin: Cell wall organisation > lignin
Child terms with annotated genes: Cell wall organisation > lignin > monolignol biosynthesis > hydroxycinnamoyl-CoA:quinate/shikimate O-hydroxycinnamoyltransferase (HCT) (1); Cell wall organisation > lignin > monolignol biosynthesis > Cyt-P450 hydroxylase electron supply (4); Cell wall organisation > lignin > monolignol biosynthesis > p-coumaroyl shikimate/quinate 3'-hydroxylase (C3'H) (3); Cell wall organisation > lignin > monolignol biosynthesis > caffeoyl shikimate esterase (CSE) (2); Cell wall organisation > lignin > monolignol biosynthesis > caffeoyl-CoA 3-O-methyltransferase (CCoA-OMT) (13); Cell wall organisation > lignin > monolignol biosynthesis > cinnamoyl-CoA reductase (CCR) (5); Cell wall organisation > lignin > monolignol biosynthesis > ferulate 5-hydroxylase (F5H) (4); Cell wall organisation > lignin > monolignol biosynthesis > caffeic acid O-methyltransferase (COMT) (7); Cell wall organisation > lignin > monolignol biosynthesis > cinnamyl-alcohol dehydrogenase (2); Cell wall organisation > lignin > monolignol biosynthesis > Cyt-P450 hydroxylase scaffold protein (MSBP) (6)

Cell wall organisation > lignin > monolignol biosynthesis > hydroxycinnamoyl-CoA:quinate/shikimate O-hydroxycinnamoyltransferase (HCT) (1):
CALSI_Maker00015141

Cell wall organisation > lignin > monolignol biosynthesis > Cyt-P450 hydroxylase electron supply (4):
CALSI_Maker00012247 CALSI_Maker00012254 CALSI_Maker00034737 CALSI_Maker00018028

Cell wall organisation > lignin > monolignol biosynthesis > p-coumaroyl shikimate/quinate 3'-hydroxylase (C3'H) (3):
CALSI_Maker00003365 CALSI_Maker00031417 CALSI_Maker00050611

Cell wall organisation > lignin > monolignol biosynthesis > caffeoyl shikimate esterase (CSE) (2):
CALSI_Maker00022621, CALSI_Maker00035628

Cell wall organisation > lignin > monolignol biosynthesis > caffeoyl-CoA 3-O-methyltransferase (CCoA-OMT) (13):
CALSI_Maker00011913, CALSI_Maker00003386, CALSI_Maker00029757, CALSI_Maker00003388, CALSI_Maker00020730, CALSI_Maker00007374, CALSI_Maker00019437, CALSI_Maker00011912, CALSI_Maker00048798, CALSI_Maker00016706, CALSI_Maker00003825, CALSI_Maker00003817, CALSI_Maker00044824

Cell wall organisation > lignin > monolignol biosynthesis > cinnamoyl-CoA reductase (CCR) (5):
CALSI_Maker00001533 CALSI_Maker00008753 CALSI_Maker00014458 CALSI_Maker00017058 CALSI_Maker00040726

Cell wall organisation > lignin > monolignol biosynthesis > ferulate 5-hydroxylase (F5H) (4):
CALSI_Maker00043989, CALSI_Maker00030351, CALSI_Maker00043981, CALSI_Maker00027811

Cell wall organisation > lignin > monolignol biosynthesis > caffeic acid O-methyltransferase (COMT) (7):
CALSI_Maker00016685, CALSI_Maker00038086, CALSI_Maker00035569, CALSI_Maker00016682, CALSI_Maker00014410, CALSI_Maker00001538, CALSI_Maker00022000

Cell wall organisation > lignin > monolignol biosynthesis > cinnamyl-alcohol dehydrogenase (2):
CALSI_Maker00033284, CALSI_Maker00023613

Cell wall organisation > lignin > monolignol biosynthesis > Cyt-P450 hydroxylase scaffold protein (MSBP) (6):
CALSI_Maker00017000, CALSI_Maker00029077, CALSI_Maker00028934, CALSI_Maker00034120, CALSI_Maker00019335, CALSI_Maker00009552
